Protein modification > glycosylation > N-linked glycosylation > oligosaccharyl transferase (OST) complex > component STT3
Micromonas commoda, MapMan bin assignment (PLAZA 5.0)

Identifier: 18.1.1.5.7
Parent bin: Protein modification > glycosylation > N-linked glycosylation > oligosaccharyl transferase (OST) complex

Genes assigned to this bin (1):
- MCO05G380
